# Other glycan degradation - Lactococcus taiwanensis
KEGG pathway lti00511
Organism: Lactococcus taiwanensis (Prokaryotes > Bacteria > Bacilli > Lactococcus)
Projected from a reference pathway through KEGG orthologs, so not all of it need apply to this organism.
Class: Metabolism > Glycan biosynthesis and metabolism

## Genes
* JW886_09285: beta-galactosidase [K01190; EC 3.2.1.23]
* JW886_06735: alpha-mannosidase [K01191; EC 3.2.1.24]
